Transport, Outer Membrane Porin in Aneurinibacillus migulanus DSM 2895
Subsystem of EMBL GEMs Aneurinibacillus migulanus DSM 2895, a genome-scale metabolic model of Aneurinibacillus migulanus DSM 2895. It holds 76 reactions and 1 gene.
The model file names no subsystems; reactions are grouped by the subsystem or pathway that their identifiers have in BiGG, VMH, KEGG or MetaCyc, so a group may be only a fragment of its pathway.

1. LalaDgluMdap (tripeptide) transport via diffusion (extracellular to periplasm)
   L-alanine-D-glutamate-meso-2,6-diaminoheptanedioate [extracellular space] <=> L-alanine-D-glutamate-meso-2,6-diaminoheptanedioate [periplasm]

2. LalaDgluMdapDala (pentapeptide) transport via diffusion (extracellular to periplasm)
   L-alanine-D-glutamate-meso-2,6-diaminoheptanedioate-D-alanine [extracellular space] <=> L-alanine-D-glutamate-meso-2,6-diaminoheptanedioate-D-alanine [periplasm]

3. Acetoacetate transport via diffusion (extracellular to periplasm)
   Acetoacetate [extracellular space] <=> Acetoacetate [periplasm]

4. Acetate transport via diffusion (extracellular to periplasm)
   Acetate [extracellular space] <=> Acetate [periplasm]
   Genes: AF333_RS36800

5. Adenine transport via diffusion (extracellular to periplasm)
   Adenine [extracellular space] <=> Adenine [periplasm]

6. L-alanine transport via diffusion (extracellular to periplasm)
   L-Alanine [extracellular space] <=> L-Alanine [periplasm]

7. GlcNAc-anhMurNAc transport via diffusion (extracellular to periplasm)
   N-Acetyl-D-glucosamine(anhydrous)N-Acetylmuramic acid [extracellular space] <=> N-Acetyl-D-glucosamine(anhydrous)N-Acetylmuramic acid [periplasm]

8. L-arabinose transport via diffusion (extracellular to periplasm)
   L-Arabinose [extracellular space] <=> L-Arabinose [periplasm]

9. L-arginine transport via diffusion (extracellular to periplasm)
   L-Arginine [extracellular space] <=> L-Arginine [periplasm]

10. L-aspartate transport via diffusion (extracellular to periplasm)
   L-Aspartate [extracellular space] <=> L-Aspartate [periplasm]

11. Beta-alanine transport via diffusion (extracellular to periplasm)
   Beta-Alanine [extracellular space] <=> Beta-Alanine [periplasm]

12. Butanesulfonate transport via diffusion (extracellular to periplasm)
   Butanesulfonate [extracellular space] <=> Butanesulfonate [periplasm]
   Genes: AF333_RS36800

13. Butyrate transport via diffusion (extracellular to periplasm)
   Butyrate (n-C4:0) [extracellular space] <=> Butyrate (n-C4:0) [periplasm]
   Genes: AF333_RS36800

14. Calcium (Ca+2) transport via diffusion (extracellular to periplasm), EC 3.6.3.8
   Calcium [extracellular space] <=> Calcium [periplasm]
   Genes: AF333_RS36800

15. Cadmium (Cd+2) transport via diffusion (extracellular to periplasm)
   Cadmium [extracellular space] <=> Cadmium [periplasm]
   Genes: AF333_RS36800

16. Chloride (Cl-1) transport via diffusion (extracellular to periplasm)
   Chloride [extracellular space] <=> Chloride [periplasm]
   Genes: AF333_RS36800

17. CO2 transport via diffusion (extracellular to periplasm)
   CO2 [extracellular space] <=> CO2 [periplasm]
   Genes: AF333_RS36800

18. Cobalt (Co+2) transport via diffusion (extracellular to periplasm)
   Co2+ [extracellular space] <=> Co2+ [periplasm]
   Genes: AF333_RS36800

19. L-carnitine transport via diffusion (extracellular to periplasm)
   L-Carnitine [extracellular space] <=> L-Carnitine [periplasm]

20. Cytosine transport via diffusion (extracellular to periplasm)
   Cytosine [extracellular space] <=> Cytosine [periplasm]

21. Copper (Cu+2) transport via diffusion (extracellular to periplasm)
   Cu2+ [extracellular space] <=> Cu2+ [periplasm]
   Genes: AF333_RS36800

22. L-cysteine transport via diffusion (extracellular to periplasm)
   L-Cysteine [extracellular space] <=> L-Cysteine [periplasm]

23. Decanoate transport via diffusion (extracellular to periplasm)
   Decanoate (n-C10:0) [extracellular space] <=> Decanoate (n-C10:0) [periplasm]

24. D-lactate transport via diffusion (extracellular to periplasm)
   D-Lactate [extracellular space] <=> D-Lactate [periplasm]

25. D-serine transport via diffusion (extracellular to periplasm)
   D-Serine [extracellular space] <=> D-Serine [periplasm]

26. Ethanesulfonate transport via diffusion (extracellular to periplasm)
   Ethanesulfonate [extracellular space] <=> Ethanesulfonate [periplasm]
   Genes: AF333_RS36800

27. Ethanol transport via diffusion (extracellular to periplasm)
   Ethanol [extracellular space] <=> Ethanol [periplasm]
   Genes: AF333_RS36800

28. Iron (II) transport via diffusion (extracellular to periplasm)
   Fe2+ [extracellular space] <=> Fe2+ [periplasm]
   Genes: AF333_RS36800

29. Iron (III) transport via diffusion (extracellular to periplasm)
   Fe3+ [extracellular space] <=> Fe3+ [periplasm]
   Genes: AF333_RS36800

30. Formate transport via diffusion (extracellular to periplasm)
   Formate [extracellular space] <=> Formate [periplasm]
   Genes: AF333_RS36800

31. Fumarate transport via diffusion (extracellular to periplasm)
   Fumarate [extracellular space] <=> Fumarate [periplasm]

32. D-galacturonate transport via diffusion (extracellular to periplasm)
   D-Galacturonate [extracellular space] <=> D-Galacturonate [periplasm]
   Genes: AF333_RS36800

33. Gamma-butyrobetaine transport via diffusion (extracellular to periplasm)
   Gamma-butyrobetaine [extracellular space] <=> Gamma-butyrobetaine [periplasm]

34. Glucose transport via diffusion (extracellular to periplasm)
   D-Glucose [extracellular space] <=> D-Glucose [periplasm]

35. D-glucuronat transport via diffusion (extracellular to periplasm)
   D-Glucuronate [extracellular space] <=> D-Glucuronate [periplasm]
   Genes: AF333_RS36800

36. Glycerol transport via diffusion (extracellular to periplasm)
   Glycerol [extracellular space] <=> Glycerol [periplasm]
   Genes: AF333_RS36800

37. Glycine transport via diffusion (extracellular to periplasm)
   Glycine [extracellular space] <=> Glycine [periplasm]

38. H2O transport via diffusion (extracellular to periplasm)
   H2O [extracellular space] <=> H2O [periplasm]
   Genes: AF333_RS36800 (can also be spontaneous)

39. Hydrogen transport via diffusion (extracellular to periplasm)
   H2 [extracellular space] <=> H2 [periplasm]
   Genes: AF333_RS36800

40. L-histidine transport via diffusion (extracellular to periplasm)
   L-Histidine [extracellular space] <=> L-Histidine [periplasm]

41. Proton transport via diffusion (extracellular to periplasm)
   H+ [extracellular space] <=> H+ [periplasm]
   Genes: AF333_RS36800

42. Hypoxanthine transport via diffusion (extracellular to periplasm)
   Hypoxanthine [extracellular space] <=> Hypoxanthine [periplasm]
   Genes: AF333_RS36800

43. L-isoleucine transport via diffusion (extracellular to periplasm)
   L-Isoleucine [extracellular space] <=> L-Isoleucine [periplasm]
   Genes: AF333_RS36800

44. Isethionate transport via diffusion (extracellular to periplasm)
   Isethionic acid [extracellular space] <=> Isethionic acid [periplasm]
   Genes: AF333_RS36800

45. Potassium transport via diffusion (extracellular to periplasm)
   Potassium [extracellular space] <=> Potassium [periplasm]
   Genes: AF333_RS36800

46. L-leucine transport via diffusion (extracellular to periplasm)
   L-Leucine [extracellular space] <=> L-Leucine [periplasm]
   Genes: AF333_RS36800

47. L-lactate transport via diffusion (extracellular to periplasm)
   L-Lactate [extracellular space] <=> L-Lactate [periplasm]

48. L-lysine transport via diffusion (extracellular to periplasm)
   L-Lysine [extracellular space] <=> L-Lysine [periplasm]
   Genes: AF333_RS36800

49. Melibiose transport via diffusion (extracellular to periplasm)
   Melibiose [extracellular space] <=> Melibiose [periplasm]

50. Methanol transport via diffusion (extracellular to periplasm)
   Methanol [extracellular space] <=> Methanol [periplasm]
   Genes: AF333_RS36800

51. Magnesium (Mg+2) transport via diffusion (extracellular to periplasm)
   Magnesium [extracellular space] <=> Magnesium [periplasm]
   Genes: AF333_RS36800

52. Manganese (Mn+2) transport via diffusion (extracellular to periplasm)
   Mn2+ [extracellular space] <=> Mn2+ [periplasm]
   Genes: AF333_RS36800

53. Molybdate transport via diffusion (extracellular to periplasm)
   Molybdate [extracellular space] <=> Molybdate [periplasm]
   Genes: AF333_RS36800

54. Nitrious oxide transport via diffusion (extracellular to periplasm)
   Nitrous oxide [extracellular space] <=> Nitrous oxide [periplasm]

55. Sodium transport via diffusion (extracellular to periplasm)
   Sodium [extracellular space] <=> Sodium [periplasm]
   Genes: AF333_RS36800

56. Ammonia transport via diffusion (extracellular to periplasm)
   Ammonium [extracellular space] <=> Ammonium [periplasm]
   Genes: AF333_RS36800 (can also be spontaneous)

57. Nitrite transport via diffusion (extracellular to periplasm)
   Nitrite [extracellular space] <=> Nitrite [periplasm]
   Genes: AF333_RS36800

58. Nitrate transport via diffusion (extracellular to periplasm)
   Nitrate [extracellular space] <=> Nitrate [periplasm]
   Genes: AF333_RS36800

59. Octanoate transport via diffusion (extracellular to periplasm)
   Octanoate (n-C8:0) [extracellular space] <=> Octanoate (n-C8:0) [periplasm]

60. Phosphate transport via diffusion (extracellular to periplasm)
   Phosphate [extracellular space] <=> Phosphate [periplasm]
   Genes: AF333_RS36800

61. Propionate transport via diffusion
   Propionate (n-C3:0) [extracellular space] <=> Propionate (n-C3:0) [periplasm]
   Genes: AF333_RS36800

62. L-Prolinylglycine transport via diffusion (extracellular to periplasm)
   L-Prolinylglycine [extracellular space] <=> L-Prolinylglycine [periplasm]

63. L-proline transport via diffusion (extracellular to periplasm)
   L-Proline [extracellular space] <=> L-Proline [periplasm]

64. Putrescine transport via diffusion (extracellular to periplasm)
   Putrescine [extracellular space] <=> Putrescine [periplasm]

65. Pyruvate transport via diffusion (extracellular to periplasm)
   Pyruvate [extracellular space] <=> Pyruvate [periplasm]
   Genes: AF333_RS36800

66. Ribose transport via diffusion (extracellular to periplasm)
   D-Ribose [extracellular space] <=> D-Ribose [periplasm]

67. L-serine transport via diffusion (extracellular to periplasm)
   L-Serine [extracellular space] <=> L-Serine [periplasm]

68. Shikimate transport via diffusion (extracellular to periplasm)
   Shikimate [extracellular space] <=> Shikimate [periplasm]

69. Sulfite transport via diffusion (extracellular to periplasm)
   Sulfite [extracellular space] <=> Sulfite [periplasm]
   Genes: AF333_RS36800

70. Sulfate transport via diffusion (extracellular to periplasm)
   Sulfate [extracellular space] <=> Sulfate [periplasm]
   Genes: AF333_RS36800

71. Sulfoaceate transport via diffusion (extracellular to periplasm)
   Sulfoacetate [extracellular space] <=> Sulfoacetate [periplasm]
   Genes: AF333_RS36800

72. Thiosulfate transport via diffusion (extracellular to periplasm)
   Thiosulfate [extracellular space] <=> Thiosulfate [periplasm]
   Genes: AF333_RS36800

73. L-valine transport via diffusion (extracellular to periplasm)
   L-Valine [extracellular space] <=> L-Valine [periplasm]
   Genes: AF333_RS36800

74. Xanthine transport via diffusion (extracellular to periplasm)
   Xanthine [extracellular space] <=> Xanthine [periplasm]

75. L-xylulose transport via diffusion (extracellular to periplasm)
   L-Xylulose [extracellular space] <=> L-Xylulose [periplasm]

76. Zinc (Zn+2) transport via diffusion (extracellular to periplasm)
   Zinc [extracellular space] <=> Zinc [periplasm]
   Genes: AF333_RS36800